L-cysteine biosynthesis in Naegleria fowleri

Class: Amino-acid biosynthesis. Proteins placed by automatic annotation (unreviewed entries).

Sub-pathway: L-cysteine from L-homocysteine and L-serine
Step 1 of 2: cystathionine beta-synthase (EC 4.2.1.22). Genes: FDP41_000899 (A0A6A5BWP4)
  L-homocysteine + L-serine = L,L-cystathionine + H2O [RHEA:10112]
